Organism: Macaca mulatta

Receptors in cell-cell communication lists:
1. CLEC2D: listed by ConnectomeDB2025; inferred from the human pair; PMID 26829983

Ligand: KLRB1